One subsystem of EMBL GEMs Hippea maritima DSM 10411, a genome-scale metabolic model of Hippea maritima DSM 10411: 3 reactions and 3 genes.
The model file names no subsystems; reactions are grouped by the subsystem or pathway that their identifiers have in BiGG, VMH, KEGG or MetaCyc, so a group may be only a fragment of its pathway.

reaction | equation | compartment | EC | gene rule | PMID
Adenosylhomocysteinase | S-Adenosyl-L-homocysteine + H2O <=> Adenosine + L-Homocysteine | cytosol | 3.3.1.1 | WP_013681911.1 | -
Methionine synthase | 5-Methyltetrahydrofolate + L-Homocysteine => H+ + L-Methionine + 5,6,7,8-Tetrahydrofolate | cytosol | 2.1.1.13 | WP_013681958.1 | -
Methionine adenosyltransferase | ATP + H2O + L-Methionine => S-Adenosyl-L-methionine + Phosphate + Diphosphate | cytosol | 2.5.1.6 | WP_013681912.1 | -

Genes: WP_013681911.1, WP_013681912.1, WP_013681958.1

Subsystem: Methionine Metabolism